A KEGG organism pathway
Organism: Caloranaerobacter azorensis (Prokaryotes > Bacteria > other Bacillota > Caloranaerobacter)
Projected from a reference pathway through KEGG orthologs, so not all of it need apply to this organism.

[Reactions]
  Ammonia => L-Glutamine. ATP + L-Glutamate + Ammonia <=> ADP + Orthophosphate + L-Glutamine (R00253, EC 6.3.1.2). Catalysed by glutamine synthetase: glnA (G3A45_00190), glnA (G3A45_06390).
  Carbamoyl phosphate => L-Citrulline. Carbamoyl phosphate + L-Ornithine <=> Orthophosphate + L-Citrulline (R01398, EC 2.1.3.3). Catalysed by ornithine carbamoyltransferase: argF (G3A45_12230).
  L-Glutamate <=> Ammonia. L-Glutamate + NAD+ + H2O <=> 2-Oxoglutarate + Ammonia + NADH + H+ (R00243, EC 1.4.1.2). Catalysed by glutamate dehydrogenase: G3A45_09130.
  Ammonia <=> Carbamoyl phosphate. ATP + Ammonia + HCO3- <=> ADP + Carbamoyl phosphate + H2O (R00150, EC 2.7.2.2). Catalysed by carbamate kinase: arcC (G3A45_12235).
  L-Arginine <=> L-Citrulline. L-Arginine + H2O <=> L-Citrulline + Ammonia (R00552, EC 3.5.3.6). Catalysed by arginine deiminase: arcA (G3A45_12225).
  L-Glutamine => Ammonia. L-Glutamine + H2O <=> L-Glutamate + Ammonia (R00256, EC 3.5.1.2). Catalysed by glutaminase: glsA (G3A45_00775); phosphoribosylformylglycinamidine synthase subunit PurQ / glutaminase: purQ (G3A45_09050).
  2-Oxoglutarate => L-Glutamate. L-Aspartate + 2-Oxoglutarate <=> Oxaloacetate + L-Glutamate (R00355, EC 2.6.1.1). Catalysed by aspartate aminotransferase: G3A45_01290, G3A45_01675, G3A45_09330.

This pathway is Arginine biosynthesis - Caloranaerobacter azorensis.
KEGG pathway cazo00220
Class: Metabolism > Amino acid metabolism
